Pentose and glucuronate interconversion in Nitratireductor mangrovi

Class: Carbohydrate metabolism. Proteins placed by automatic annotation (unreviewed entries).

Member: mannonate dehydratase (EC 4.2.1.8). Genes: uxuA (FQ775_09685, A0A5B8KYJ1), uxuA (FQ775_14230, A0A5B8L1A1)
  D-mannonate = 2-dehydro-3-deoxy-D-gluconate + H2O [RHEA:20097]
Member: glucuronate isomerase (EC 5.3.1.12). Genes: uxaC (FQ775_04575, A0A5B8KVX7)
  aldehydo-D-galacturonate = keto-D-tagaturonate [RHEA:27702]
  D-glucuronate = D-fructuronate [RHEA:13049]
